Organism: Triticum timopheevii subsp. timopheevii

Inferred computationally, by protein orthology, from the curated rice pathway; names of forms and residue numbers follow that pathway's proteins.

Steps in order:

1. Arginine decarboxylase
Reaction: L-Arg -> CO2 + AGM
Location: cytosol
Catalyst: arginine decarboxylase, arginine decarboxylase activity (EC 4.1.1.19)
Where:
  L-Arg = L-argininium(1+)
  AGM = agmatinium(2+)
  arginine decarboxylase = any of Tritim_EIv0.3_0811630, Homologues of pyridoxal-dependent decarboxylase protein (LOC_OS06G04070.1), Homologues of pyridoxal-dependent decarboxylase protein (LOC_OS04G01690.1)
  Homologues of pyridoxal-dependent decarboxylase protein (LOC_OS06G04070.1) = any of Tritim_EIv0.3_1516020, Tritim_EIv0.3_1383580
  Homologues of pyridoxal-dependent decarboxylase protein (LOC_OS04G01690.1) = any of Tritim_EIv0.3_0334180, Tritim_EIv0.3_0684230, Tritim_EIv0.3_0684500, Tritim_EIv0.3_1503260, Tritim_EIv0.3_0202620, Tritim_EIv0.3_1167220, Tritim_EIv0.3_0564010
Next: step 2

2. Agmatine deiminase
Reaction: AGM + H2O -> NH3 + N-Carbamoylputrescine
Location: cytosol
Catalyst: Homologues of agmatine deiminase (LOC_OS04G39210.1), agmatine deiminase activity (EC 3.5.3.12)
Where:
  Homologues of agmatine deiminase (LOC_OS04G39210.1) = any of Tritim_EIv0.3_0262910, Tritim_EIv0.3_0395010
Next: step 3

3. N-carbamoylputrescine amidase
Reaction: N-Carbamoylputrescine + H2O -> Putrescine + CO2 + NH3
Location: cytosol
Catalyst: Homologues of N-carbamoylputrescine amidase (LOC_OS02G33080.1), N-carbamoylputrescine amidase activity (EC 3.5.1.53)
Where:
  Putrescine = 1,4-butanediammonium
  Homologues of N-carbamoylputrescine amidase (LOC_OS02G33080.1) = any of Tritim_EIv0.3_1039130, Tritim_EIv0.3_0918930
Leads on, in another pathway, to: Spermidine synthase

Members (14): Tritim_EIv0.3_0202620, Tritim_EIv0.3_0262910, Tritim_EIv0.3_0334180, Tritim_EIv0.3_0395010, Tritim_EIv0.3_0564010, Tritim_EIv0.3_0684230, Tritim_EIv0.3_0684500, Tritim_EIv0.3_0811630, Tritim_EIv0.3_0918930, Tritim_EIv0.3_1039130, Tritim_EIv0.3_1167220, Tritim_EIv0.3_1383580, Tritim_EIv0.3_1503260, Tritim_EIv0.3_1516020

Name of the pathway: Putrescine biosynthesis II
Plant Reactome R-TTI-1119304; GO: obsolete putrescine biosynthetic process from arginine (GO:0033388)

Part of: Amine and polyamine biosynthesis